Fusarium_fujikuroi_gca_900096505.version_1-O--86.3471133838301 (zoey-rw/soil_microbe_GEMs): Valine, leucine and isoleucine degradation
Organism: Fusarium fujikuroi
5 reactions and 7 genes.
The model file names no subsystems; reactions are grouped by the subsystem or pathway that their identifiers have in BiGG, VMH, KEGG or MetaCyc, so a group may be only a fragment of its pathway.

- 4-methyl-2-oxopentanoate + coenzyme A(4-) + NADP(3-) => isovaleryl-CoA(4-) + NADPH(4-) + carbon dioxide in the mitochondrion. 4-methyl-2-oxopentanoate:ferredoxin oxidoreductase (decarboxylating) (1.2.7.7), no gene assigned.
- FAD(3-) + H+ + isovaleryl-CoA(4-) <=> (2E)-3-methylbutenoyl-CoA + FADH2(2-) in the mitochondrion. 3-methylbutanoyl-CoA:electron-transfer flavoprotein 2.3-oxidoreductase (1.3.8.4|1.3.8.7), encoded by SCV27156 or SCV54879.
- (2E)-3-methylbutenoyl-CoA + ATP(4-) + hydrogencarbonate => trans-3-methylglutaconyl-CoA(5-) + ADP(3-) + H+ + hydrogenphosphate in the mitochondrion. 3-Methylcrotonoyl-CoA:carbon-dioxide ligase (ADP-forming) (6.4.1.4), encoded by SCV35620.
- (S)-3-hydroxy-3-methylglutaryl-CoA <=> trans-3-methylglutaconyl-CoA(5-) + water in the mitochondrion. (S)-3-Hydroxy-3-methylglutaryl-CoA hydro-lyase (trans-3-methylglutaconyl-CoA-forming) (4.2.1.18), encoded by SCV54696.
- 4-methyl-2-oxopentanoate + L-glutamate <=> 2-oxoglutarate + L-leucine zwitterion in the mitochondrion. L-Leucine:2-oxoglutarate aminotransferase (2.6.1.6|2.6.1.42|2.6.1.67), encoded by SCV48898 or SCV42056 or SCV46368.